TRNA-queuosine biosynthesis in Martinezella multihospitum

Class: tRNA modification. Proteins placed by automatic annotation (unreviewed entries).

Member: preQ1 synthase (EC 1.7.1.13). Genes: queF (GA0061103_3646, A0A1C3VF64)
  7-aminomethyl-7-carbaguanine + 2 NADP(+) = 7-cyano-7-carbaguanine + 2 NADPH + 3 H(+) [RHEA:13409]
Member: tRNA-guanosine(34) preQ1 transglycosylase (EC 2.4.2.29). Genes: tgt (GA0061103_5740, A0A1C3WLV1)
  7-aminomethyl-7-carbaguanine + guanosine(34) in tRNA = 7-aminomethyl-7-carbaguanosine(34) in tRNA + guanine [RHEA:24104]
Member: S-adenosylmethionine:tRNA ribosyltransferase-isomerase (EC 2.4.99.17). Genes: queA (GA0061103_5741, A0A1C3WM81)
  7-aminomethyl-7-carbaguanosine(34) in tRNA + S-adenosyl-L-methionine = epoxyqueuosine(34) in tRNA + adenine + L-methionine + 2 H(+) [RHEA:32155]
